MapMan bin: Amino acid metabolism > biosynthesis > aspartate family > aspartate-derived amino acids > aspartate kinase
Species: Chlamydomonas reinhardtii
Database: MapMan bin assignment (PLAZA 5.0)
Identifier: 4.1.2.2.1
Parent bin: Amino acid metabolism > biosynthesis > aspartate family > aspartate-derived amino acids

Genes assigned to this bin (1):
- CHLRE_10g458500v5 (uncharacterized protein)
